Carbohydrate-active enzymes of one genome, by CAZy family (locus or protein name [GenBank protein]).
Glycoside Hydrolases (GH) in 95 proteins; GlycosylTransferases (GT) in 55 proteins; Polysaccharide Lyases (PL) in 7 proteins; Carbohydrate Esterases (CE) in 8 proteins; Carbohydrate-Binding Modules (CBM) in 16 proteins

GH1
  ABFU51_19285 [XKZ88866.1]
GH2
  ABFU51_04935 [XKZ90257.1]
  ABFU51_21580 (GalB) [XKZ89264.1]
  ABFU51_05980 [XKZ90447.1]
  ABFU51_14975 (GalA) [XKZ88094.1]
GH3
  ABFU51_14210 [XKZ91502.1]
  ABFU51_19875 [XKZ88971.1]
  ABFU51_12480 [XKZ87651.1]
  ABFU51_15895 [XKZ88254.1]
  ABFU51_05975 [XKZ90446.1]
  ABFU51_14840 (NagZ) [XKZ88070.1]
  ABFU51_21510 [XKZ89252.1]
GH5
  ABFU51_00145 [XKZ89404.1]
  ABFU51_12465 [XKZ87648.1]
  ABFU51_00150 [XKZ89405.1]
  ABFU51_00140 [XKZ89403.1]
GH5+CBM2
  ABFU51_03265 [XKZ89954.1]
GH5+CBM63
  ABFU51_03190 [XKZ89942.1]
GH6
  ABFU51_04945 [XKZ90259.1]
GH8
  ABFU51_18170 (BcsZ) [XKZ88663.1]
GH9
  ABFU51_08895 [XKZ90968.1]
GH10
  ABFU51_21575 [XKZ91580.1]
  ABFU51_21590 [XKZ91581.1]
GH12
  ABFU51_03960 [XKZ90081.1]
  ABFU51_03965 [XKZ90082.1]
GH13
  ABFU51_17830 [XKZ91528.1]
  ABFU51_04055 [XKZ91389.1]
  ABFU51_08130 [XKZ90826.1]
  ABFU51_02115 (TreY) [XKZ89763.1]
  ABFU51_00735 [XKZ89514.1]
  ABFU51_08160 [XKZ90831.1]
  ABFU51_00740 (TreS) [XKZ89515.1]
GH15
  ABFU51_20895 [XKZ89146.1]
  ABFU51_15950 [XKZ88265.1]
  ABFU51_05305 [XKZ90327.1]
GH16
  ABFU51_15330 [XKZ88154.1]
GH18
  ABFU51_05990 [XKZ90449.1]
GH20
  ABFU51_05985 [XKZ90448.1]
GH23
  ABFU51_09240 [XKZ91030.1]
  ABFU51_16535 [XKZ88369.1]
  ABFU51_03830 [XKZ90058.1]
GH23+CBM50
  ABFU51_07665 [XKZ90748.1]
GH28
  ABFU51_09540 [XKZ91086.1]
  ABFU51_03565 [XKZ90009.1]
GH29
  ABFU51_14980 [XKZ88095.1]
  ABFU51_05995 [XKZ90450.1]
GH30
  ABFU51_15955 [XKZ88266.1]
  ABFU51_17255 [XKZ88496.1]
GH31
  ABFU51_12580 [XKZ87668.1]
GH33
  ABFU51_05950 [XKZ90442.1]
GH35
  ABFU51_08800 [XKZ90951.1]
  ABFU51_12590 (GalD) [XKZ91487.1]
  ABFU51_05960 (GalC) [XKZ90444.1]
GH37
  ABFU51_03215 (TreA) [XKZ89946.1]
GH39
  ABFU51_20755 [XKZ89119.1]
GH43
  ABFU51_21610 [XKZ89268.1]
GH43+CBM91
  ABFU51_15395 [XKZ88166.1]
  ABFU51_21505 [XKZ91579.1]
  ABFU51_00815 [XKZ89528.1]
  ABFU51_21265 [XKZ89209.1]
GH51
  ABFU51_15315 [XKZ88151.1]
GH53
  ABFU51_14970 [XKZ88093.1]
  ABFU51_02915 [XKZ89896.1]
GH67
  ABFU51_21490 [XKZ89249.1]
GH73
  ABFU51_11610 [XKZ87495.1]
GH74
  ABFU51_12600 [XKZ87670.1]
GH77
  ABFU51_02110 [XKZ89762.1]
GH84
  ABFU51_11185 [XKZ87423.1]
GH92
  ABFU51_05965 [XKZ90445.1]
  ABFU51_22160 [XKZ89358.1]
  ABFU51_15935 [XKZ88262.1]
  ABFU51_04140 [XKZ91390.1]
GH94
  ABFU51_21335 [XKZ91576.1]
GH95
  ABFU51_12575 [XKZ87667.1]
GH97
  ABFU51_08145 [XKZ90828.1]
  ABFU51_04930 [XKZ90256.1]
GH103
  ABFU51_03570 (MltB) [XKZ90010.1]
  ABFU51_21835 [XKZ89302.1]
GH113
  ABFU51_18205 [XKZ88669.1]
GH125
  ABFU51_05970 [XKZ91407.1]
GH144
  ABFU51_09845 [XKZ91139.1]
GH146
  ABFU51_08835 [XKZ90958.1]
GH186
  ABFU51_21765 [XKZ89295.1]
GHnc
  ABFU51_10660 [XKZ91284.1]
  ABFU51_08075 [XKZ91431.1]
  ABFU51_18745 [XKZ88766.1]
  ABFU51_15030 [XKZ91512.1]
  ABFU51_02310 [XKZ89794.1]
GT1
  ABFU51_08310 [XKZ90858.1]
  ABFU51_20140 [XKZ89014.1]
GT2
  ABFU51_18550 [XKZ88731.1]
  ABFU51_11730 (fragment) [XKZ87519.1]
  ABFU51_20925 [XKZ89151.1]
  ABFU51_06125 [XKZ90474.1]
  ABFU51_18225 [XKZ88672.1]
  ABFU51_19510 [XKZ88903.1]
  ABFU51_13005 [XKZ87743.1]
  ABFU51_20080 [XKZ89005.1]
  ABFU51_18215 [XKZ88670.1]
  ABFU51_16400 [XKZ88346.1]
  ABFU51_08300 [XKZ90856.1]
  ABFU51_18180 (BcsA) [XKZ88665.1]
  ABFU51_19135 [XKZ88837.1]
  ABFU51_03295 (MdoH) [XKZ89960.1]
GT2+GT2
  ABFU51_11740 [XKZ91472.1]
GT2+GTnc
  ABFU51_05840 [XKZ90424.1]
GT4
  ABFU51_12970 [XKZ87737.1]
  ABFU51_18590 [XKZ88738.1]
  ABFU51_08245 [XKZ90846.1]
  ABFU51_18610 [XKZ88741.1]
  ABFU51_04150 [XKZ90114.1]
  ABFU51_12975 [XKZ91490.1]
  ABFU51_19275 [XKZ88864.1]
  ABFU51_16740 [XKZ88399.1]
GT5
  ABFU51_02095 (GlgA) [XKZ89760.1]
GT9
  ABFU51_16495 [XKZ88362.1]
GT19
  ABFU51_14425 (LpxB) [XKZ87995.1]
GT20
  ABFU51_05565 (GgpS) [XKZ90375.1]
  ABFU51_05300 (OtsA) [XKZ90326.1]
GT25
  ABFU51_01075 [XKZ89576.1]
GT26
  ABFU51_08270 [XKZ90851.1]
GT28
  ABFU51_17955 (MurG) [XKZ91529.1]
GT30
  ABFU51_04165 (WaaA) [XKZ90117.1]
GT32
  ABFU51_08920 [XKZ90972.1]
  ABFU51_00715 [XKZ91350.1]
GT41
  ABFU51_17210 [XKZ88487.1]
GT51
  ABFU51_04600 [XKZ90194.1]
  ABFU51_05845 (MrcB) [XKZ90425.1]
  ABFU51_16155 (PbpC) [XKZ88303.1]
  ABFU51_06120 (MtgA) [XKZ90473.1]
GT70
  ABFU51_08260 [XKZ90849.1]
GT84+GH189+GH94
  ABFU51_11035 [XKZ87397.1]
GT94
  ABFU51_08250 [XKZ90847.1]
GT119
  ABFU51_03515 (RodA) [XKZ90002.1]
  ABFU51_17960 (FtsW) [XKZ88625.1]
GT121
  ABFU51_04155 [XKZ90115.1]
  ABFU51_19515 [XKZ88904.1]
GTnc
  ABFU51_13165 [XKZ87771.1]
  ABFU51_18250 [XKZ88677.1]
  ABFU51_18585 [XKZ91536.1]
  ABFU51_03895 [XKZ90070.1]
  ABFU51_03110 [XKZ89930.1]
PL1
  ABFU51_06385 [XKZ90517.1]
  ABFU51_18405 [XKZ88704.1]
  ABFU51_18410 [XKZ88705.1]
  ABFU51_18400 (fragment) [XKZ88703.1]
PL3
  ABFU51_15140 [XKZ88120.1]
PL4
  ABFU51_03970 [XKZ90083.1]
PL10
  ABFU51_00615 (PelA) [XKZ89493.1]
CE4
  ABFU51_01510 (PuuE) [XKZ89657.1]
CE8
  ABFU51_00610 [XKZ89492.1]
CE9
  ABFU51_03810 (NagA) [XKZ90055.1]
CE11
  ABFU51_17925 (LpxC) [XKZ88619.1]
CE12
  ABFU51_00840 [XKZ89533.1]
  ABFU51_00780 [XKZ89521.1]
CE20
  ABFU51_12595 [XKZ87669.1]
  ABFU51_21495 [XKZ89250.1]
CBM32
  ABFU51_09865 [XKZ91143.1]
CBM48+GH13
  ABFU51_05150 (GlgX) [XKZ90298.1]
  ABFU51_02100 [XKZ91362.1]
  ABFU51_02105 (TreZ) [XKZ89761.1]
  ABFU51_00745 (GlgB) [XKZ89516.1]
  ABFU51_02125 (GlgX) [XKZ89765.1]
CBM50
  ABFU51_19720 [XKZ88943.1]
  ABFU51_12815 [XKZ87707.1]
  ABFU51_19540 [XKZ88909.1]

Together, these records describe Xanthomonas campestris pv. raphani NBC743.